Predicted complex SLC24A3-SLC30A5
Organism: Homo sapiens
Complex Portal accession: CPX-19973

Components:
1. SLC30A5 (Proton-coupled zinc antiporter SLC30A5, UniProt Q8TAD4)
2. SLC24A3 (Sodium/potassium/calcium exchanger 3, UniProt Q9HC58)

hu.MAP: huMAP3_11210.1
Evidence: machine learning method evidence used in automatic assertion (ECO:0008004)